Pathway: Oxidative phosphorylation - Arachidicoccus soli
KEGG pathway ark00190
Organism: Arachidicoccus soli (Prokaryotes > Bacteria > Bacteroidota > Arachidicoccus)
Derived from the reference map by orthology, which does not show that the pathway is active here.
Class: Metabolism > Energy metabolism

[Reactions]
Succinate + Quinone => Fumarate + Hydroquinone. Quinone + Succinate <=> Hydroquinone + Fumarate (R02164, EC 1.3.5.1). Catalysed by succinate dehydrogenase flavoprotein subunit: D6B99_02830; succinate dehydrogenase iron-sulfur subunit: D6B99_02835; succinate dehydrogenase cytochrome b subunit: D6B99_02825.
Ubiquinone + NADH + H+ => Ubiquinol + NAD+. Ubiquinone + NADH + H+ + 4 H+ <=> Ubiquinol + NAD+ + 4 H+ (R11945, EC 7.1.1.2). Catalysed by NADH-quinone oxidoreductase subunit A: D6B99_17015; NADH-quinone oxidoreductase subunit B: D6B99_00110; NADH-quinone oxidoreductase subunit C: D6B99_00105; NADH-quinone oxidoreductase subunit D: D6B99_00095; NADH-quinone oxidoreductase subunit E: D6B99_00080; NADH-quinone oxidoreductase subunit F: nuoF (D6B99_00075); NADH-quinone oxidoreductase subunit G: D6B99_00070; NADH-quinone oxidoreductase subunit H: nuoH (D6B99_00065); NADH-quinone oxidoreductase subunit I: nuoI (D6B99_00060); NADH-quinone oxidoreductase subunit J: D6B99_00055; NADH-quinone oxidoreductase subunit K: nuoK (D6B99_00050); NADH-quinone oxidoreductase subunit L: D6B99_00045; NADH-quinone oxidoreductase subunit M: D6B99_00040; NADH-quinone oxidoreductase subunit N: D6B99_00035.

[Other genes on the map]
D6B99_04880: NAD(P)/FAD-dependent oxidoreductase [K03885; EC 1.6.5.9]
cyoE (D6B99_00535): protoheme IX farnesyltransferase [K02257; EC 2.5.1.141]
D6B99_00550: hypothetical protein [K02277; EC 7.1.1.9]
D6B99_00540: heme-copper oxidase subunit III [K02276; EC 7.1.1.9]
D6B99_00545: cytochrome oxidase subunit III [K02276; EC 7.1.1.9]
D6B99_00530: cytochrome c oxidase subunit I [K02274; EC 7.1.1.9]
D6B99_00525: cytochrome c oxidase subunit II [K02275; EC 7.1.1.9]
D6B99_00360: hypothetical protein [K02259; EC 1.17.99.9]
D6B99_05475: cytochrome oxidase subunit I [K00404; EC 7.1.1.9]
D6B99_05480: cytochrome-c oxidase [K00405]
D6B99_03430: cytochrome ubiquinol oxidase subunit I [K00425; EC 7.1.1.7]
D6B99_03435: cytochrome d ubiquinol oxidase subunit II [K00426; EC 7.1.1.7]
D6B99_13225: cytochrome c class I [K08738]
D6B99_13465: F0F1 ATP synthase subunit alpha [K02111; EC 7.1.2.2, 7.2.2.1]
D6B99_13370: F0F1 ATP synthase subunit beta [K02112; EC 7.1.2.2, 7.2.2.1]
atpG (D6B99_13270): ATP synthase F1 subunit gamma [K02115]
atpH (D6B99_13470): ATP synthase F1 subunit delta [K02113]
atpC (D6B99_13365): ATP synthase F1 subunit epsilon [K02114]
atpB (D6B99_13485): ATP synthase F0 subunit A [K02108]
atpF (D6B99_13475): ATP synthase F0 subunit B [K02109]
atpE (D6B99_13480): ATP synthase F0 subunit C [K02110]
D6B99_01450: inorganic diphosphatase [K01507; EC 3.6.1.1]
ppk1 (D6B99_04170): polyphosphate kinase 1 [K00937; EC 2.7.4.1]

[Modules complete in this genome]
NADH:quinone oxidoreductase, prokaryotes (M00144)
Cytochrome c oxidase, prokaryotes (M00155)
F-type ATPase, prokaryotes and chloroplasts (M00157)
